Organism: Callithrix jacchus

Ligands in cell-cell communication lists:
1. ADIPOQ: listed by ConnectomeDB2025; inferred from the human pair; PMID 15210937

Receptor: CDH13